A KEGG organism pathway
Organism: Nautilia sp. PV-1 (Prokaryotes > Bacteria > Campylobacterota > Nautilia)
The steps and any description are KEGG's general ones. This genome's genes are matched to them by orthology.

## Reaction sequence 1
(1) Phosphatidate => CDP-diacylglycerol. CTP + Phosphatidate <=> Diphosphate + CDP-diacylglycerol (R01799, EC 2.7.7.41). Catalysed by phosphatidate cytidylyltransferase: C3L23_01175.
(2) CDP-diacylglycerol => Phosphatidylserine. CDP-diacylglycerol + L-Serine <=> CMP + Phosphatidylserine (R01800, EC 2.7.8.8). Catalysed by CDP-diacylglycerol---serine O-phosphatidyltransferase: pssA (C3L23_00690).
(3) Phosphatidylserine => Phosphatidylethanolamine. Phosphatidylserine <=> Phosphatidylethanolamine + CO2 (R02055, EC 4.1.1.65). Catalysed by phosphatidylserine decarboxylase: C3L23_00685, C3L23_00725.

## Further reactions
1,2-Diacyl-sn-glycerol => Phosphatidate. ATP + 1,2-Diacyl-sn-glycerol <=> ADP + Phosphatidate (R02240, EC 2.7.1.107). Catalysed by diacylglycerol kinase (ATP): C3L23_01270.
sn-Glycero-3-phosphocholine => sn-Glycerol 3-phosphate + Choline. sn-Glycero-3-phosphocholine + H2O <=> Choline + sn-Glycerol 3-phosphate (R01030, EC 3.1.4.46). Catalysed by glycerophosphoryl diester phosphodiesterase: C3L23_00765.
sn-Glycerol 3-phosphate <=> Glycerone phosphate. sn-Glycerol 3-phosphate + NAD+ <=> Glycerone phosphate + NADH + H+ (R00842, EC 1.1.1.94). Catalysed by glycerol-3-phosphate dehydrogenase (NAD(P)+): C3L23_05570.
1-Acyl-sn-glycerol 3-phosphate => Phosphatidate. Phosphatidate + CoA <=> 1-Acyl-sn-glycerol 3-phosphate + Acyl-CoA (R02241, EC 2.3.1.51). Catalysed by 1-acyl-sn-glycerol-3-phosphate acyltransferase: C3L23_03380.
sn-Glycerol 3-phosphate <=> Glycerone phosphate. sn-Glycerol 3-phosphate + NADP+ <=> Glycerone phosphate + NADPH + H+ (R00844, EC 1.1.1.94). Catalysed by glycerol-3-phosphate dehydrogenase (NAD(P)+): C3L23_05570.
sn-Glycerol 3-phosphate <=> Glycerone phosphate. sn-Glycerol 3-phosphate + FAD <=> Glycerone phosphate + FADH2 (R00848, EC 1.1.5.3). Catalysed by glycerol-3-phosphate dehydrogenase: C3L23_00760.
sn-Glycerol 3-phosphate => 1-Acyl-sn-glycerol 3-phosphate. Acyl phosphate + sn-Glycerol 3-phosphate <=> 1-Acyl-sn-glycerol 3-phosphate + Orthophosphate (R12241, EC 2.3.1.275). Catalysed by acyl phosphate:glycerol-3-phosphate acyltransferase: C3L23_01020.
sn-Glycero-3-phosphoethanolamine => Ethanolamine + sn-Glycerol 3-phosphate. sn-Glycero-3-phosphoethanolamine + H2O <=> Ethanolamine + sn-Glycerol 3-phosphate (R01470, EC 3.1.4.46). Catalysed by glycerophosphoryl diester phosphodiesterase: C3L23_00765.
CDP-diacylglycerol => Phosphatidylglycerophosphate. CDP-diacylglycerol + sn-Glycerol 3-phosphate <=> CMP + Phosphatidylglycerophosphate (R01801, EC 2.7.8.5). Catalysed by CDP-diacylglycerol---glycerol-3-phosphate 3-phosphatidyltransferase: pgsA (C3L23_04975).
Phosphatidylglycerophosphate => Phosphatidylglycerol. Phosphatidylglycerophosphate + H2O <=> Phosphatidylglycerol + Orthophosphate (R02029, EC 3.1.3.27). Catalysed by phosphatidylglycerophosphatase A: C3L23_01750.

The pathway described above: Glycerophospholipid metabolism - Nautilia sp. PV-1
KEGG pathway nap00564
Class: Metabolism > Lipid metabolism

## Modules complete in this genome
Phosphatidylethanolamine (PE) biosynthesis, PA => PS => PE (M00093)
